Organism: Brassica oleracea
Source: MapMan bin assignment (PLAZA 5.0)

Regulatory factor (2):
BolC3t14067H, BolC9t57480H

Regulatory factor (1):
BolC9t58948H

Regulatory factor (2):
BolC3t18718H, BolC2t12266H

E3 ubiquitin protein ligase (5):
BolC2t07132H, BolC3t13682H, BolC3t19947H, BolC8t51867H, BolC9t58332H

MapMan bin: Cell cycle organisation > germline development > embryogenesis
Identifier: 13.7.4
Parent bin: Cell cycle organisation > germline development
Child terms with annotated genes: Cell cycle organisation > germline development > embryogenesis > regulatory factor (GEX1) (2); Cell cycle organisation > germline development > embryogenesis > regulatory factor (GEX3) (1); Cell cycle organisation > germline development > embryogenesis > regulatory factor (GCD1) (2); Cell cycle organisation > germline development > embryogenesis > E3 ubiquitin protein ligase (RHF) (5)
